Phytohormone action > signalling peptides > NCRP (non-cysteine-rich-peptide) category > PIP/PIPL-peptide activity
Gossypium hirsutum, MapMan bin assignment (PLAZA 5.0)

Identifier: 11.10.1.1
Parent bin: Phytohormone action > signalling peptides > NCRP (non-cysteine-rich-peptide) category
Child terms with annotated genes: Phytohormone action > signalling peptides > NCRP (non-cysteine-rich-peptide) category > PIP/PIPL-peptide activity > PIP/PIPL-precursor polypeptide (38); Phytohormone action > signalling peptides > NCRP (non-cysteine-rich-peptide) category > PIP/PIPL-peptide activity > PIP/PIPL peptide receptor (RLK7) (10)

Phytohormone action > signalling peptides > NCRP (non-cysteine-rich-peptide) category > PIP/PIPL-peptide activity > PIP/PIPL-precursor polypeptide (38):
- Gohir.A01G049300
- Gohir.D10G124500
- Gohir.A06G133800
- Gohir.A01G049400
- Gohir.D12G022300
- Gohir.A01G049100
- Gohir.D06G019550
- Gohir.D05G156000
- Gohir.D01G040000
- Gohir.A05G206400
- Gohir.A06G022300
- Gohir.D10G124600
- Gohir.A10G141900
- Gohir.A12G073800
- Gohir.D10G097300
- Gohir.A10G090600
- Gohir.A05G206300
- Gohir.A07G219000
- Gohir.A10G142000
- Gohir.A06G022150
- Gohir.A03G185800
- Gohir.A02G091500
- Gohir.A06G022325
- Gohir.D08G063700
- Gohir.A01G121600
- Gohir.D12G071700
- Gohir.A08G054000
- Gohir.A05G360350
- Gohir.A12G021800
- Gohir.A05G153400
- Gohir.D02G109100
- Gohir.D06G138900
- Gohir.A10G217550
- Gohir.D06G019640
- Gohir.D02G206933
- Gohir.D01G039700
- Gohir.D02G206860
- Gohir.D05G209950

Phytohormone action > signalling peptides > NCRP (non-cysteine-rich-peptide) category > PIP/PIPL-peptide activity > PIP/PIPL peptide receptor (RLK7) (10):
Gohir.A01G179500 Gohir.A02G079000 Gohir.A04G127912 Gohir.A05G215000 Gohir.A06G028800 Gohir.D01G170300 Gohir.D02G086900 Gohir.D04G172600 Gohir.D05G218300 Gohir.D06G027432
